Oxidative phosphorylation - Clostridium felsineum DSM 794
KEGG pathway cfb00190
Organism: Clostridium felsineum DSM 794 (Prokaryotes > Bacteria > Clostridia > Clostridium)
Derived from the reference map by orthology, which does not show that the pathway is active here.
Class: Metabolism > Energy metabolism

[Reactions]
Succinate + Quinone => Fumarate + Hydroquinone. Quinone + Succinate <=> Hydroquinone + Fumarate (R02164, EC 1.3.5.1). Catalysed by succinate dehydrogenase flavoprotein subunit: frdA (CLFE_035930); succinate dehydrogenase iron-sulfur subunit: frdB (CLFE_035940).

[Other genes on the map]
ppk (CLFE_037480): polyphosphate kinase [K00937; EC 2.7.4.1]
atpB (CLFE_010400): F-type H+-transporting ATPase subunit a [K02108]
atpF (CLFE_010420): F-type H+-transporting ATPase subunit b [K02109]
atpE (CLFE_010410): F-type H+-transporting ATPase subunit c [K02110]
atpA (CLFE_010440): F-type H+/Na+-transporting ATPase subunit alpha [K02111; EC 7.1.2.2, 7.2.2.1]
atpD (CLFE_010460): F-type H+/Na+-transporting ATPase subunit beta [K02112; EC 7.1.2.2, 7.2.2.1]
atpH (CLFE_010430): F-type H+-transporting ATPase subunit delta [K02113]
atpC (CLFE_010470): F-type H+-transporting ATPase subunit epsilon [K02114]
atpG (CLFE_010450): F-type H+-transporting ATPase subunit gamma [K02115]
ppaC (CLFE_020980): manganese-dependent inorganic pyrophosphatase [K15986; EC 3.6.1.1]

[Modules complete in this genome]
F-type ATPase, prokaryotes and chloroplasts (M00157)
